A KEGG organism pathway
Organism: Clavibacter capsici (Prokaryotes > Bacteria > Actinomycetota > Clavibacter)
Genes are placed on KEGG's reference pathway by orthology. The organism may not use every step.

Reactions:
* Cephalosporin C => Deacetylcephalosporin C. Cephalosporin C + H2O <=> Deacetylcephalosporin C + Acetate (R03062, EC 3.1.1.41). Catalysed by cephalosporin-C deacetylase: AES38_00725.
* Penicillin => Penicilloic acid. Penicillin + H2O <=> Penicilloic acid (R06363, EC 3.5.2.6). Catalysed by beta-lactamase class A: AES38_12915, AES38_13685.

Name of this pathway: Penicillin and cephalosporin biosynthesis - Clavibacter capsici
KEGG pathway ccap00311
Class: Metabolism > Biosynthesis of other secondary metabolites
